Limonene and pinene degradation in unclassified Oscillospiraceae (metagenomic species pangenome msp_0192)
Subsystem of Gut microbiome atlas model msp_0192, a genome-scale metabolic model of unclassified Oscillospiraceae (metagenomic species pangenome msp_0192). It holds 4 reactions.
The model file names no subsystems; reactions are grouped by the subsystem or pathway that their identifiers have in BiGG, VMH, KEGG or MetaCyc, so a group may be only a fragment of its pathway.

1. Aldehyde:NAD+ oxidoreductase, EC 1.2.1.3
   H2O + NAD + Perillaldehyde -> NADH + 2 H+ + Perillic acid  (cytosol)

2. cis-2-Methyl-5-isopropylhexa-2,5-dienoyl-CoA hydro-lyase, EC 4.2.1.17
   H2O + cis-2-Methyl-5-isopropylhexa-2,5-dienoyl-CoA <-> 3-Hydroxy-2,6-dimethyl-5-methylene-heptanoyl-CoA  (cytosol)

3. trans-2-Methyl-5-isopropylhexa-2,5-dienoyl-CoA hydro-lyase, EC 4.2.1.17
   H2O + trans-2-Methyl-5-isopropylhexa-2,5-dienoyl-CoA <-> 3-Hydroxy-2,6-dimethyl-5-methylene-heptanoyl-CoA  (cytosol)

4. 4-isopropenyl-7-methyloxepan-2-one lactonohydrolase, EC 3.1.1.83
   H2O + (4S,7R)-4-Isopropenyl-7-methyl-2-oxo-oxepanone -> (3S)-6-Hydroxy-3-isopropenyl-heptanoate  (cytosol)